Organism: Rattus norvegicus (translated from human by orthology)
Evidence: text mining, prediction, high-throughput screens or automatic expansion of pathway diagrams; not curated as such by hand

Text-mined or predicted regulation:
Transcription factors without a cited paper, each regulates transcription of [this gene product]: A0A8I5ZMQ8 [ENCODE-proximal, PAZAR, DoRothEA confidence D]; E2f4, Egr1, Fos, Tfap2c [PAZAR, DoRothEA confidence D]; Foxa1, Nrf1, Zeb1 [ENCODE-proximal]

Target: A6JT91
Identifier: A6JT91